Lipid metabolism > phytosterol biosynthesis > phytosterol C4-demethylation complex > scaffold protein component ERG28
Petunia axillaris, MapMan bin assignment (PLAZA 5.0)

Identifier: 5.5.2.5
Parent bin: Lipid metabolism > phytosterol biosynthesis > phytosterol C4-demethylation complex

Genes assigned to this bin (1):
- Peaxi162Scf00628g00517
